2607663.3 (emmamglass/ProbioticsAndWomensHealth): Propanoate metabolism
Organism: Yersinia canariae
14 reactions and 23 genes.
The model file names no subsystems; reactions are grouped by the subsystem or pathway that their identifiers have in BiGG, VMH, KEGG or MetaCyc, so a group may be only a fragment of its pathway.
Gene identifiers with a prefix, such as yca:F0T03_08750, appear to be sequence matches in KEGG and can belong to other species.

reaction | equation | compartment | EC | gene rule | PMID
rxn00748_c: Glycerone-Phosphate Phosphate-Lyase (Methylglyoxal-Forming) | Glycerone-phosphate → Phosphate + 2-Oxopropanal | cytosol | 4.2.3.3 | yca:F0T03_08750 | -
rxn26078_c: R02528 | NADPH + H+ + 2-Oxopropanal ⇌ Acetol + NADP | cytosol | 1.1.1.- | yca:F0T03_18675 | -
rxn15325_c: Propane-1,2-Diol Hydro-Lyase | (2S)-propane-1,2-diol → Propanal + H2O | cytosol | 4.2.1.28 | yca:F0T03_13985 or yep:YE105_C1553 or yca:F0T03_13980 | -
rxn01710_c: Propane-1,3-diol:NAD+ 1-oxidoreductase | NADH + H+ + Propanal ⇌ Optal + NAD | cytosol | 1.1.1.1, 1.1.1.202 | yca:F0T03_14040 or yel:LC20_02023 | -
rxn33789_c: 2-Methylisocitrate Dehydratase | cis-2-Methylaconitate + H2O ⇌ Methylisocitrate | cytosol | 4.2.1.99 | yca:F0T03_04115 | -
rxn00990_c: Acetoacetyl-CoA:acetate CoA-transferase | Acetate + Acetoacetyl-CoA ⇌ Acetyl-CoA + Acetoacetate | cytosol | 2.8.3.-, 2.8.3.8 | yca:F0T03_19965 or yca:F0T03_19960 | -
rxn00669_c: Propanoate:CoA ligase (ADP-forming) | Propionate + ATP + CoA ⇌ ADP + Phosphate + Propionyl-CoA | cytosol | 6.2.1.13 | tag:Tagg_0726 | -
rxn28107_c: PTAALT-RXN | Phosphate + Propionyl-CoA ⇌ Propionyl phosphate + CoA | cytosol | 2.3.1.-, 2.3.1.222, 2.3.1.8 | yca:F0T03_14015 or rtg:NCTC13098_06494 or yca:F0T03_07600 | -
rxn28091_c: ATP:propanoate phosphotransferase | ATP + Propionate ⇌ ADP + Propionyl phosphate | cytosol | 2.7.2.1, 2.7.2.15 | yca:F0T03_14065 or yca:F0T03_07605 | -
rxn35425_c: 2-Oxobutanoate formate lyase | CoA + 2-Oxobutyrate ⇌ Formate + Propionyl-CoA | cytosol | 2.3.1.-, 2.3.1.54 | yca:F0T03_08485 or yca:F0T03_03825 or pds:CAY62_10190 | -
rxn35424_c: Propionyladenylate:Coa Propionyltransferase | CoA + Propionyladenylate ⇌ AMP + H+ + Propionyl-CoA | cytosol | 6.2.1.1, 6.2.1.17 | lok:Loa_02491 or yca:F0T03_01430 | -
rxn00672_c: (S)-Methylmalonyl-Coa Carboxy-Lyase (Propanoyl-Coa-Forming) | D-methylmalonyl-CoA + H+ → CO2 + Propionyl-CoA | cytosol | 4.1.1.41, 4.1.1.94, 7.2.4.3 | yca:F0T03_09930 | -
rxn35418_c: ATP:propanoate adenyltransferase | ATP + Propionate → Propionyladenylate + PPi | cytosol | 6.2.1.1, 6.2.1.17 | lok:Loa_02491 or yca:F0T03_01430 | -
rxn01615_c: Propane-1,2-diol:NAD+ oxidoreductase | 1,2-Propanediol + NAD ⇌ NADH + H+ + L-Lactaldehyde | cytosol | 1.1.1.77 | yca:F0T03_04815 | -

Genes: yca:F0T03_08750, yca:F0T03_13985, yep:YE105_C1553, yca:F0T03_13980, yca:F0T03_14015, rtg:NCTC13098_06494, yca:F0T03_07600, yca:F0T03_04115, yca:F0T03_19965, yca:F0T03_19960, yca:F0T03_18675, tag:Tagg_0726, yca:F0T03_08485, yca:F0T03_03825, pds:CAY62_10190, yca:F0T03_09930, yca:F0T03_14065, yca:F0T03_07605, yca:F0T03_14040, yel:LC20_02023, lok:Loa_02491, yca:F0T03_01430, yca:F0T03_04815